Protein homeostasis > proteolysis > serine-type peptidase activities
Acer truncatum, MapMan bin assignment (PLAZA 5.0)

Identifier: 19.4.2
Parent bin: Protein homeostasis > proteolysis
Child terms with annotated genes: Protein homeostasis > proteolysis > serine-type peptidase activities > S8-class protease (subtilisin) families (27); Protein homeostasis > proteolysis > serine-type peptidase activities > S9-class plastidial glutamyl peptidase (CGEP) (2); Protein homeostasis > proteolysis > serine-type peptidase activities > S10-class serine carboxypeptidase (SCPL) (45); Protein homeostasis > proteolysis > serine-type peptidase activities > S1-class protease (Deg) (13); Protein homeostasis > proteolysis > serine-type peptidase activities > S16-class protease (LON) (10); Protein homeostasis > proteolysis > serine-type peptidase activities > S49-class plastidial protease (SppA) (1); Protein homeostasis > proteolysis > serine-type peptidase activities > S54-class protease (RBL)) (17); Protein homeostasis > proteolysis > serine-type peptidase activities > S28-class serine carboxypeptidase (8); Protein homeostasis > proteolysis > serine-type peptidase activities > mitochondrion Clp-type protease complex (4); Protein homeostasis > proteolysis > serine-type peptidase activities > chloroplast Clp-type protease complex (14)

Protein homeostasis > proteolysis > serine-type peptidase activities > S8-class protease (subtilisin) families (27):
Atru.chr9.1516, Atru.chr13.245, Atru.chr6.3445, Atru.chr3.2371, Atru.chr3.309, Atru.chr6.3471, Atru.chr10.1474, Atru.chr8.1590, Atru.chr7.1362, Atru.chr10.2276, Atru.chr9.1515, Atru.chr3.205, Atru.chr13.804, Atru.chr7.1716, Atru.chr9.1208, Atru.chr1.4006, Atru.chr5.1866, Atru.chr1.594, Atru.chr1.433, Atru.chr1.4116, Atru.chr1.1542, Atru.chr10.661, Atru.chr5.3129, Atru.chr1.3137, Atru.chr1.4023,
Atru.chr7.789, Atru.chr1.1723

Protein homeostasis > proteolysis > serine-type peptidase activities > S9-class plastidial glutamyl peptidase (CGEP) (2):
- Atru.chr5.997
- Atru.chr5.996

Protein homeostasis > proteolysis > serine-type peptidase activities > S10-class serine carboxypeptidase (SCPL) (45):
Atru.chr8.2687 Atru.chr5.3393 Atru.chr12.1762 Atru.chr5.2310 Atru.chr12.857 Atru.chr7.21 Atru.chr5.2320 Atru.chr3.3536 Atru.chr11.927 Atru.chr12.727 Atru.chr5.2313 Atru.chr1.1409 Atru.chr8.443 Atru.chr5.2316 Atru.chr13.853 Atru.chr6.1165 Atru.chr3.2750 Atru.chr7.884 Atru.chr5.3412 Atru.chr5.2312 Atru.chr1.1393 Atru.chr13.2267 Atru.chr8.2686 Atru.chr8.456 Atru.chr8.1703
Atru.chr7.978 Atru.chr5.2322 Atru.chr3.3535 Atru.chr11.1161 Atru.chr10.1963 Atru.chr8.2578 Atru.chr7.2 Atru.chr11.1147 Atru.chr12.726 Atru.chr13.851 Atru.chr5.3406 Atru.chr8.1705 Atru.chr4.2608 Atru.chr3.3493 Atru.chr6.1163 Atru.chr6.3540 Atru.chr2.99 Atru.chr11.2423 Atru.chr9.58 Atru.chr4.949

Protein homeostasis > proteolysis > serine-type peptidase activities > S1-class protease (Deg) (13):
Atru.chr10.1822_Atru.chr10.1823 Atru.chr2.17 Atru.chr1.1814 Atru.chr10.104 Atru.chr6.2306 Atru.chr5.1280 Atru.chr6.2172 Atru.chr10.103 Atru.chr10.1839_Atru.chr10.1840 Atru.chr10.1174 Atru.chr10.122 Atru.chr8.144 Atru.chr9.2425

Protein homeostasis > proteolysis > serine-type peptidase activities > S16-class protease (LON) (10):
Atru.chr13.2372, Atru.chr13.385, Atru.chr2.125, Atru.chr2.182, Atru.chr2.183, Atru.chr7.2058, Atru.chr7.2059, Atru.chr9.1136, Atru.chr9.1137, Atru.chr9.344

Protein homeostasis > proteolysis > serine-type peptidase activities > S49-class plastidial protease (SppA) (1):
Atru.chr9.644

Protein homeostasis > proteolysis > serine-type peptidase activities > S54-class protease (RBL)) (17):
- Atru.BG.227.p
- Atru.chr1.1396
- Atru.chr1.3006
- Atru.chr1.3008
- Atru.chr1.502
- Atru.chr12.731
- Atru.chr13.1302
- Atru.chr3.3945
- Atru.chr4.1246
- Atru.chr4.3195
- Atru.chr6.662
- Atru.chr7.2160
- Atru.chr8.1243
- Atru.chr8.1985
- Atru.chr8.853
- Atru.chr9.1555
- Atru.chr9.517

Protein homeostasis > proteolysis > serine-type peptidase activities > S28-class serine carboxypeptidase (8):
- Atru.chr12.924
- Atru.chr3.1080
- Atru.chr3.3433
- Atru.chr3.3441
- Atru.chr3.3449_Atru.chr3.3453_Atru.chr3.3455
- Atru.chr3.3450
- Atru.chr3.771
- Atru.chr8.1433

Protein homeostasis > proteolysis > serine-type peptidase activities > mitochondrion Clp-type protease complex (4):
- Atru.chr12.2196
- Atru.chr13.2646
- Atru.chr6.214
- Atru.chr9.1459

Protein homeostasis > proteolysis > serine-type peptidase activities > chloroplast Clp-type protease complex (14):
Atru.chr1.1770, Atru.chr1.630, Atru.chr11.1333, Atru.chr11.1690, Atru.chr2.199, Atru.chr2.28, Atru.chr5.2377, Atru.chr5.2991, Atru.chr5.982, Atru.chr6.1508, Atru.chr6.1902, Atru.chr6.1961, Atru.chr9.1216, Atru.chr9.1465_Atru.chr9.1466
